RNA biosynthesis > transcriptional regulation > NIN-like  transcription factor superfamily > transcription factor (NLP)
Punica granatum, MapMan bin assignment (PLAZA 5.0)

Identifier: 15.5.6.2
Parent bin: RNA biosynthesis > transcriptional regulation > NIN-like  transcription factor superfamily

Genes assigned to this bin (5):
- PGR042G0530
- PGR042G3480
- PGR083G1560
- PGR083G1851
- PGR142G3126
